Galactose metabolism in Methyloversatilis universalis FAM5

Class: Carbohydrate metabolism. Proteins placed by automatic annotation (unreviewed entries).

Member: UDP-glucose 4-epimerase (EC 5.1.3.2). Genes: METUNv1_00711 (F5R991)
  UDP-alpha-D-glucose = UDP-alpha-D-galactose [RHEA:22168]
